A KEGG organism pathway
Organism: Nocardiopsis gilva (Prokaryotes > Bacteria > Actinomycetota > Nocardiopsis)
The steps and any description are KEGG's general ones. This genome's genes are matched to them by orthology.

## Reaction sequence 1
(1) Acetyl-CoA <=> Acetyl phosphate. Acetyl-CoA + Orthophosphate <=> CoA + Acetyl phosphate (R00230, EC 2.3.1.8). Catalysed by phosphate acetyltransferase: CDO52_09385.
(2) Acetyl phosphate <=> Acetate. ATP + Acetate <=> ADP + Acetyl phosphate (R00315, EC 2.7.2.1). Catalysed by acetate kinase: CDO52_09390.

## Further reactions
L-Glutamate => 2-Oxoglutarate. L-Glutamate + NAD+ + H2O <=> 2-Oxoglutarate + Ammonia + NADH + H+ (R00243, EC 1.4.1.2). Catalysed by glutamate dehydrogenase: CDO52_23990.
Taurine => 5-L-Glutamyl-taurine. (5-L-Glutamyl)-peptide + Taurine <=> Peptide + 5-L-Glutamyl-taurine (R01687, EC 2.3.2.2). Catalysed by gamma-glutamyltranspeptidase / glutathione hydrolase: ggt (CDO52_00505), CDO52_21355.
L-Alanine <=> Pyruvate. L-Alanine + NAD+ + H2O <=> Pyruvate + Ammonia + NADH + H+ (R00396, EC 1.4.1.1). Catalysed by alanine dehydrogenase: ald (CDO52_10975).

This pathway is Taurine and hypotaurine metabolism - Nocardiopsis gilva.
KEGG pathway ngv00430
Class: Metabolism > Metabolism of other amino acids

## Modules complete in this genome
Phosphate acetyltransferase-acetate kinase pathway, acetyl-CoA => acetate (M00579)
